Organism: Mus musculus (translated from human by orthology)

Regulation collected from pathway and interaction resources:
Transcription factors without a cited paper, each regulates transcription of [this gene product]: Stat1 [KEGG, PAZAR, DoRothEA confidence A]

Target: Zfp61
Identifier: Q923D1